Terpenoid backbone biosynthesis in Aneurinibacillus sp. XH2
Subsystem of KBase model GCF_001439585.2, a genome-scale metabolic model of Aneurinibacillus sp. XH2. It holds 13 reactions and 9 genes.
The model file names no subsystems; reactions are grouped by the subsystem or pathway that their identifiers have in BiGG, VMH, KEGG or MetaCyc, so a group may be only a fragment of its pathway.

1. dimethyallyl diphosphate:NADP+ oxidoreductase, EC 1.17.1.2
   NADPH + H+ + 1-Hydroxy-2-methyl-2-butenyl 4-diphosphate → H2O + NADP + DMAPP  (cytosol)
   Genes: ACH33_RS03020
   KEGG R07219

2. Isopentenyl-diphosphate delta3-delta2-isomerase, EC 5.3.3.2
   Isopentenyldiphosphate ⇌ DMAPP  (cytosol)
   Genes: ACH33_RS12485
   KEGG R01123

3. Dimethylallyl-diphosphate:isopentenyl-diphosphate, EC 2.5.1.1
   Isopentenyldiphosphate + DMAPP → PPi + H+ + Geranyldiphosphate  (cytosol)
   Genes: ACH33_RS06420
   KEGG R01658

4. Geranyl-diphosphate:isopentenyl-diphosphate geranyltrans-transferase, EC 2.5.1.10
   Isopentenyldiphosphate + Geranyldiphosphate → PPi + H+ + Farnesyldiphosphate  (cytosol)
   Genes: ACH33_RS06420
   KEGG R02003

5. trans,trans-Farnesyl-diphosphate:isopentenyl-diphosphate farnesyltranstransferase, EC 2.5.1.29
   Isopentenyldiphosphate + Farnesyldiphosphate → PPi + H+ + Geranylgeranyl diphosphate  (cytosol)
   Genes: ACH33_RS12380
   KEGG R02061

6. Undecaprenyl diphosphate synthase, EC 2.5.1.31
   8 Isopentenyldiphosphate + Farnesyldiphosphate ⇌ 8 PPi + 8 H+ + Bactoprenyl diphosphate  (cytosol)
   Genes: ACH33_RS07425

7. 1-Deoxy-D-xylulose-5-phosphate isomeroreductase, EC 1.1.1.267
   NADP + 2-C-methyl-D-erythritol4-phosphate ⇌ NADPH + H+ + 1-deoxy-D-xylulose5-phosphate  (cytosol)
   Genes: ACH33_RS07435
   KEGG R05688

8. 1-hydroxy-2-methyl-2-(E)-butenyl 4-diphosphate reductase (dmpp), EC 1.17.1.2
   NADH + H+ + 1-Hydroxy-2-methyl-2-butenyl 4-diphosphate → H2O + NAD + DMAPP  (cytosol)
   Genes: ACH33_RS03020
   KEGG R08210

9. isopentenyl-diphosphate:NAD+ oxidoreductase, EC 1.17.1.2
   NADH + H+ + 1-Hydroxy-2-methyl-2-butenyl 4-diphosphate → H2O + NAD + Isopentenyldiphosphate  (cytosol)
   Genes: ACH33_RS03020
   KEGG R08209

10. CTP: 2-C-Methyl-D-erythritol 4-phosphate cytidylyltransferase, EC 2.7.7.60
   CTP + 2-C-methyl-D-erythritol4-phosphate ⇌ PPi + 4--cytidine5-diphospho-2-C-methyl-D-erythritol  (cytosol)
   Genes: ACH33_RS17975
   KEGG R05633

11. ATP:4-(Cytidine 5'-diphospho)-2-C-methyl-D-erythritol 2-phosphotransferase, EC 2.7.1.148
   ATP + 4--cytidine5-diphospho-2-C-methyl-D-erythritol ⇌ ADP + H+ + 2-phospho-4--cytidine5-diphospho-2-C-methyl-D-erythritol  (cytosol)
   Genes: ACH33_RS18275
   KEGG R05634

12. 2-Phospho-4-(cytidine 5'-diphospho)-2-C-methyl-D-erythritol CMP-lyase (cyclizing), EC 4.6.1.12
   2-phospho-4--cytidine5-diphospho-2-C-methyl-D-erythritol ⇌ CMP + 2-C-methyl-D-erythritol2-4-cyclodiphosphate  (cytosol)
   Genes: ACH33_RS17970
   KEGG R05637

13. isopentenyl-diphosphate:NAD(P)+ oxidoreductase, EC 1.17.1.2
   NADPH + H+ + 1-Hydroxy-2-methyl-2-butenyl 4-diphosphate → H2O + NADP + Isopentenyldiphosphate  (cytosol)
   Genes: ACH33_RS03020
   KEGG R05884